Organism: Oryza alta
Source: MapMan bin assignment (PLAZA 5.0)

Genes assigned to this bin (2):
- GWHGAZTO051851
- GWHGAZTO098259

MapMan bin: Nucleotide metabolism > purines > ribonucleotide (RN) anabolism > N-succinyl 5-aminoimidazole-4-carboxamide RN synthase
Identifier: 6.1.1.7
Parent bin: Nucleotide metabolism > purines > ribonucleotide (RN) anabolism
